A KEGG organism pathway
Organism: Pandoraea thiooxydans (Prokaryotes > Bacteria > Betaproteobacteria > Pandoraea)
Genes are placed on KEGG's reference pathway by orthology. The organism may not use every step.

Reactions
Anthranilate => Anthraniloyl-CoA. ATP + Anthranilate + CoA <=> AMP + Diphosphate + Anthraniloyl-CoA (R00982, EC 6.2.1.32). Catalysed by 2-aminobenzoate-CoA ligase: ABW99_11400.
Anthraniloyl-CoA => 2-Amino-5-oxocyclohex-1-enecarbonyl-CoA. Anthraniloyl-CoA + Oxygen + 2 NADH + 2 H+ <=> 2-Amino-5-oxocyclohex-1-enecarbonyl-CoA + H2O + 2 NAD+ (R03998, EC 1.14.13.40). Catalysed by anthraniloyl-CoA monooxygenase: ABW99_11420.
Anthraniloyl-CoA => 2-Amino-5-oxocyclohex-1-enecarbonyl-CoA. Anthraniloyl-CoA + Oxygen + 2 NADPH + 2 H+ <=> 2-Amino-5-oxocyclohex-1-enecarbonyl-CoA + H2O + 2 NADP+ (R03999, EC 1.14.13.40). Catalysed by anthraniloyl-CoA monooxygenase: ABW99_11420.
Benzoyl phosphate => Benzoate. Benzoyl phosphate + H2O <=> Benzoate + Orthophosphate (R01421, EC 3.6.1.7). Catalysed by acylphosphatase: ABW99_06500.
Benzoate => Benzoyl-CoA. ATP + Benzoate + CoA <=> AMP + Diphosphate + Benzoyl-CoA (R01422, EC 6.2.1.25). Catalysed by benzoate-CoA ligase: ABW99_07645.
3,4-Dihydroxybenzoate => 4-Carboxy-2-hydroxymuconate semialdehyde. 3,4-Dihydroxybenzoate + Oxygen <=> 4-Carboxy-2-hydroxymuconate semialdehyde (R01632, EC 1.13.11.8). Catalysed by protocatechuate 4,5-dioxygenase, alpha chain: ABW99_00710; protocatechuate 4,5-dioxygenase, beta chain: ABW99_00715.
Phenol => 4-Hydroxybenzoate. 4-Hydroxybenzoate <=> Phenol + CO2 (R01238, EC 4.1.1.61). Catalysed by flavin prenyltransferase: ABW99_07675, ABW99_18625.
Crotonoyl-CoA => (S)-3-Hydroxybutanoyl-CoA. (S)-3-Hydroxybutanoyl-CoA <=> Crotonoyl-CoA + H2O (R03026, EC 4.2.1.17). Catalysed by enoyl-CoA hydratase: ABW99_04275, ABW99_18775.
Benzonitrile => Benzamide. Benzonitrile + H2O <=> Benzamide (R05596, EC 4.2.1.84). Catalysed by nitrile hydratase subunit alpha: ABW99_04530; nitrile hydratase subunit beta: ABW99_04535.
Benzamide => Benzoate. Benzamide + H2O <=> Benzoate + Ammonia (R05590, EC 3.5.1.4). Catalysed by amidase: ABW99_05130, ABW99_15480, ABW99_20350.
3-O-Methylgallate => 2-Pyrone-4,6-dicarboxylate. 3-O-Methylgallate + Oxygen <=> 2-Pyrone-4,6-dicarboxylate + Methanol (R04280, EC 1.13.11.8). Catalysed by protocatechuate 4,5-dioxygenase, alpha chain: ABW99_00710; protocatechuate 4,5-dioxygenase, beta chain: ABW99_00715.
2-Pyrone-4,6-dicarboxylate => (1E)-4-Oxobut-1-ene-1,2,4-tricarboxylate. 2-Pyrone-4,6-dicarboxylate + H2O <=> (1E)-4-Oxobut-1-ene-1,2,4-tricarboxylate (R04277, EC 3.1.1.57). Catalysed by 2-pyrone-4,6-dicarboxylate lactonase: ABW99_00705, ABW99_15630.
Gallate => (1E)-4-Oxobut-1-ene-1,2,4-tricarboxylate. Gallate + Oxygen <=> (1E)-4-Oxobut-1-ene-1,2,4-tricarboxylate (R09565, EC 1.13.11.8). Catalysed by protocatechuate 4,5-dioxygenase, alpha chain: ABW99_00710; protocatechuate 4,5-dioxygenase, beta chain: ABW99_00715.
3-O-Methylgallate => 4-Carboxy-2-hydroxy-6-methoxy-6-oxohexa-2,4-dienoate. 3-O-Methylgallate + Oxygen <=> 4-Carboxy-2-hydroxy-6-methoxy-6-oxohexa-2,4-dienoate (R09272, EC 1.13.11.8). Catalysed by protocatechuate 4,5-dioxygenase, alpha chain: ABW99_00710; protocatechuate 4,5-dioxygenase, beta chain: ABW99_00715.
3-Hydroxyaminophenol <=> Aminohydroquinone (R06988, EC 5.4.4.3). Catalysed by 3-(hydroxyamino)phenol mutase: ABW99_09075.
3-Hydroxyaminophenol <=> 4-Aminocatechol (R09284, EC 5.4.4.3). Catalysed by 3-(hydroxyamino)phenol mutase: ABW99_09075.
Links 4-Nitrobenzoate and 4-Hydroxylaminobenzoate. 4-Nitrobenzoate + 2 NADPH + 2 H+ <=> 4-Hydroxylaminobenzoate + 2 NADP+ + H2O (R13557, EC 1.7.1.-). Catalysed by 4-nitrobenzoate reductase: ABW99_03455.

The pathway described above: Aminobenzoate degradation - Pandoraea thiooxydans
KEGG pathway ptx00627
Class: Metabolism > Xenobiotics biodegradation and metabolism
